Pathway: Monobactam biosynthesis - Mycolicibacterium mageritense
KEGG pathway mmat00261
Organism: Mycolicibacterium mageritense (Prokaryotes > Bacteria > Actinomycetota > Mycolicibacterium)
The steps and any description are KEGG's general ones. This genome's genes are matched to them by orthology.
Class: Metabolism > Biosynthesis of other secondary metabolites

Monobactams are beta-lactam antibiotics containing a monocyclic beta-lactam nucleus, which is structurally different from penicillin and cephalosporin core structures with another fused ring. This diagram shows biosynthesis of nocardicin A, a naturally occurring monobactam, via the pentapeptide formed by condensation of L-4-hydroxyphenylglycine (L-pHPG), L-arginine and L-serine. Other naturally occurring monobactams are also shown but the biosynthetic pathway is not yet fully characterized. Sulfazecin and other 3-aminomonobactamic acid derivatives are derived from serine or threonine, and tabtoxinine-beta-lactam is a phytotoxin. Aztreonam, a synthetic monobactam originally isolated as SQ 26,180 from Chromobacterium violaceum, is the first clinically used monobactam.

Reactions
  L-4-Hydroxyphenylglycine + L-Arginine + L-Serine => Nocardicin G. 5 ATP + 3 L-4-Hydroxyphenylglycine + L-Arginine + L-Serine + H2O <=> 5 AMP + 5 Diphosphate + Nocardicin G + L-4-Hydroxyphenylglycyl-L-arginine (R10880). Catalysed by MbtH protein: MMAGJ_75450.
  L-Aspartate => 4-Phospho-L-aspartate. ATP + L-Aspartate <=> ADP + 4-Phospho-L-aspartate (R00480, EC 2.7.2.4). Catalysed by aspartate kinase: ask (MMAGJ_31100).
  Sulfate => Adenylyl sulfate. ATP + Sulfate <=> Diphosphate + Adenylyl sulfate (R00529, EC 2.7.7.4). Catalysed by bifunctional enzyme CysN/CysC: cysNC (MMAGJ_02600), MMAGJ_14770; sulfate adenylyltransferase subunit 2: cysD (MMAGJ_02610), MMAGJ_14760.
  Pyruvate + L-Aspartate 4-semialdehyde => (2S,4S)-4-Hydroxy-2,3,4,5-tetrahydrodipicolinate. L-Aspartate 4-semialdehyde + Pyruvate <=> (2S,4S)-4-Hydroxy-2,3,4,5-tetrahydrodipicolinate + H2O (R10147, EC 4.3.3.7). Catalysed by 4-hydroxy-tetrahydrodipicolinate synthase: MMAGJ_06420, MMAGJ_48800, dapA (MMAGJ_56900), MMAGJ_62050, MMAGJ_69760.
  (2S,4S)-4-Hydroxy-2,3,4,5-tetrahydrodipicolinate => 2,3,4,5-Tetrahydrodipicolinate. 2,3,4,5-Tetrahydrodipicolinate + NAD+ + H2O <=> (2S,4S)-4-Hydroxy-2,3,4,5-tetrahydrodipicolinate + NADH + H+ (R04198, EC 1.17.1.8). Catalysed by 4-hydroxy-tetrahydrodipicolinate reductase: dapB_2 (MMAGJ_15430), dapB_4 (MMAGJ_56650).
  (2S,4S)-4-Hydroxy-2,3,4,5-tetrahydrodipicolinate => 2,3,4,5-Tetrahydrodipicolinate. 2,3,4,5-Tetrahydrodipicolinate + NADP+ + H2O <=> (2S,4S)-4-Hydroxy-2,3,4,5-tetrahydrodipicolinate + NADPH + H+ (R04199, EC 1.17.1.8). Catalysed by 4-hydroxy-tetrahydrodipicolinate reductase: dapB_2, dapB_4.

Other genes on the map
  asd (MMAGJ_31110): aspartate-semialdehyde dehydrogenase [K00133; EC 1.2.1.11]

Compounds on the reference map, across all species
S-Adenosyl-L-methionine; Pyruvate; L-Aspartate; Sulfate; L-Arginine; L-Serine; L-Tyrosine; L-Threonine; Adenylyl sulfate; L-Aspartate 4-semialdehyde; Isonocardicin A; 3-(4-Hydroxyphenyl)pyruvate; Nocardicin E; Nocardicin A; 4-Phospho-L-aspartate; (S)-4-Hydroxymandelate; 4-Hydroxyphenylglyoxylate; 2,3,4,5-Tetrahydrodipicolinate; N-Acetyl-L-2-amino-6-oxopimelate; L-4-Hydroxyphenylglycine; SQ 26180; Nocardicin C; Isonocardicin C; Nocardicin G; (2S,4S)-4-Hydroxy-2,3,4,5-tetrahydrodipicolinate; C20911; C20912; C20913; C20914; C20915; C20916; Tabtoxin; Tabtoxinine-beta-lactam; Isotabtoxin; Tabtoxinine-delta-lactam; N1-Acetyl-tabtoxinine-beta-lactam; Sulfazecin; MM 42842; 3alpha-Hydroxy-3-aminoacylmonobactamic acid

Related pathways
  Alanine, aspartate and glutamate metabolism; Glycine, serine and threonine metabolism; Lysine biosynthesis; Phenylalanine, tyrosine and tryptophan biosynthesis
